MapMan bin: Coenzyme metabolism > FMN/FAD biosynthesis > pyrimidine reductase (PyrR)
Species: Brassica oleracea
Database: MapMan bin assignment (PLAZA 5.0)
Identifier: 7.10.5
Parent bin: Coenzyme metabolism > FMN/FAD biosynthesis

Genes assigned to this bin (1):
- BolC3t19438H
